L-cysteine biosynthesis in Sphingomonas carotinifaciens

Class: Amino-acid biosynthesis. Proteins placed by automatic annotation (unreviewed entries).

Sub-pathway: L-cysteine from L-serine
Step 2 of 2: cysteine synthase (EC 2.5.1.47). Genes: SAMN05216557_10890 (A0A1G7QF59)
  O-acetyl-L-serine + hydrogen sulfide = L-cysteine + acetate [RHEA:14829]
